DNA replication in Fusarium odoratissimum

Class: Genetic information processing. Proteins placed by automatic annotation (unreviewed entries).

Member: ribonucleoside-diphosphate reductase (EC 1.17.4.1). Genes: FOC4_g10012850 (N1RRH0)
  a 2'-deoxyribonucleoside 5'-diphosphate + [thioredoxin]-disulfide + H2O = a ribonucleoside 5'-diphosphate + [thioredoxin]-dithiol [RHEA:23252]
